L-lysine degradation via saccharopine pathway in Vreelandella maris

Class: Amino-acid degradation. Proteins placed by automatic annotation (unreviewed entries).

Sub-pathway: glutaryl-CoA from L-lysine
Step 6 of 6: dihydrolipoyllysine-residue succinyltransferase (EC 2.3.1.61). Genes: odhB (HUO07_11880, A0A7Y6V9G6)
  N(6)-[(R)-dihydrolipoyl]-L-lysyl-[protein] + succinyl-CoA = N(6)-[(R)-S(8)-succinyldihydrolipoyl]-L-lysyl-[protein] + CoA [RHEA:15213]
